Organism: Cucumis sativus
Source: MapMan bin assignment (MapMan store resource 536)

Genes assigned to this bin (1):
- csav3_6g014590

MapMan bin: Carbohydrate metabolism > nucleotide sugar biosynthesis > UDP-D-xylose biosynthesis > UDP-D-apiose / UPD-D-xylose synthetase
Identifier: 3.13.5.2
Parent bin: Carbohydrate metabolism > nucleotide sugar biosynthesis > UDP-D-xylose biosynthesis
